Organism: Sutcliffiella cohnii DSM 6307, genome GCF_002250055.1 (Bacilli); 8 of 9 orthologous groups of one pathway present.

- FolE, GTP cyclohydrolase I (COG0302; EC 3.5.4.16): BC6307_RS13680 (WP_066416885.1, 188 aa)
- NIF3, GTP cyclohydrolase II (COG0327; EC 3.5.4.16): BC6307_RS15550 (WP_066418715.1, 373 aa)
- PhoA, Alkaline phosphatase (COG1785; EC 3.1.3.1): BC6307_RS00600 (WP_066416216.1, 546 aa)
- FolB, Dihydroneopterin aldolase (COG1539; EC 4.1.2.25): BC6307_RS23425 (WP_066417984.1, 121 aa)
- FolK, 7,8-dihydro-6-hydroxymethylpterin-pyrophosphokinase (COG0801; EC 2.7.6.3): BC6307_RS23430 (WP_066417982.1, 172 aa)
- FolP, Dihydropteroate synthase (COG0294; EC 2.5.1.15): BC6307_RS23420 (WP_235858187.1, 284 aa)
- FolC, Folylpolyglutamate synthase/Dihydrofolate synthase (COG0285; EC 6.3.2.12;EC 6.3.2.17): BC6307_RS16410 (WP_066414429.1, 431 aa)
- FolA, Dihydrofolate reductase (COG0262; EC 1.5.1.3): BC6307_RS08475 (WP_066411864.1, 189 aa), BC6307_RS10880 (WP_066419683.1, 159 aa)
Not found in this genome: FolE2 (COG1469)

Pathway or system: Folate biosynthesis.
